Clusters of the STRING functional association network
Organism: Juglans regia
Each line gives the genes, then the name.

LOC108982513, LOC109004453, LOC109006044, LOC109012386, LOC109021087 -> Kelch-type beta propeller, and F-box associated interaction domain
LOC108979759, LOC108983570, LOC108985510, LOC108987564, LOC108987995, LOC108991314, LOC108992959, LOC108995311, LOC108998643, LOC109002166, LOC109002464, LOC109003479, LOC109004814, LOC109006969, LOC109011308, LOC109011634, LOC109013367, LOC109013535, LOC109014909, LOC109018456, LOC109018701, LOC109019730, LOC109021640, LOC109021854 -> Mostly uncharacterized, incl. Mlo-related protein, and Protein kinase
LOC108985510, LOC108987564, LOC108987995, LOC108991314, LOC108992959, LOC108995311, LOC108998643, LOC109002166, LOC109002464, LOC109003479, LOC109004814, LOC109011308, LOC109013367, LOC109013535, LOC109014909, LOC109018456, LOC109018701, LOC109019730, LOC109021854 -> Mostly uncharacterized, incl. Mlo-related protein, and Protein kinase
LOC108985510, LOC108995311, LOC108998643, LOC109002166, LOC109003479, LOC109004814, LOC109011308, LOC109014909, LOC109018701, LOC109021854 -> Mixed, incl. Heavy metal-associated isoprenylated plant protein 4/7/8/17/18/19, and Defense response to Gram-negative bacterium
LOC109003479, LOC109004814, LOC109011308, LOC109014909, LOC109018701 -> Heavy metal-associated isoprenylated plant protein 4/7/8/17/18/19, and EamA-like transporter family
LOC108979097, LOC108980286, LOC108980367, LOC108980418, LOC108980437, LOC108980490, LOC108980875, LOC108981144, LOC108981148, LOC108986499, LOC108986921, LOC108988516, LOC108989259, LOC108992123, LOC108992323, LOC108992325, LOC108992387, LOC108992558, LOC108993013, LOC108993760, LOC108994218, LOC108998235, LOC109000770, LOC109001604, LOC109001829, LOC109002696, LOC109003431, LOC109005217, LOC109005583, LOC109005952, LOC109006841, LOC109007582, LOC109008540, LOC109012275, LOC109012700, LOC109014229, LOC109014261, LOC109016947, LOC109018896, LOC109022084 -> Mostly uncharacterized, incl. Organellar large ribosomal subunit, and Ribosomal protein L30, bacterial-type
LOC108985510, LOC108995311, LOC108998643, LOC109002166, LOC109021854 -> Mixed, incl. Defense response to Gram-negative bacterium, and NTF2-like domain superfamily
LOC108987564, LOC108987995, LOC108991314, LOC109013367, LOC109019730 -> Mixed, incl. Hydroxycinnamoyltransferase activity, and Transcription factor IND-like
LOC108979759, LOC108983570, LOC109006969, LOC109011634, LOC109021640 -> F-box domain, and Pentacotripeptide-repeat region of PRORP
LOC108985803, LOC108995058, LOC109002597, LOC109012583, LOC109019104, LOC109020966 -> Mixed, incl. UBL3-like, and Basic leucine zipper 8/43
LOC108979097, LOC108980286, LOC108980367, LOC108980418, LOC108980437, LOC108980490, LOC108980875, LOC108981144, LOC108981148, LOC108986499, LOC108986921, LOC108988516, LOC108989259, LOC108992123, LOC108992325, LOC108992387, LOC108993013, LOC108993760, LOC108994218, LOC109000770, LOC109001829, LOC109002696, LOC109003431, LOC109005217, LOC109005583, LOC109005952, LOC109006841, LOC109007582, LOC109008540, LOC109012275, LOC109012700, LOC109014229, LOC109014261, LOC109018896, LOC109022084 -> Mixed, incl. Organellar large ribosomal subunit, and Ribosomal protein L30, bacterial-type
LOC108984760, LOC109000176, LOC109008068, LOC109014232, LOC109014852 -> DYW family of nucleic acid deaminases, and Pentosyltransferase activity
LOC108979678, LOC108985813, LOC108988115, LOC109002595, LOC109004663 -> Protein oxidation, and Regulation of cellular response to hypoxia
LOC108980413, LOC108980441, LOC108984117, LOC108984122, LOC108984584, LOC108984581, LOC108985458, LOC108986222, LOC108987097, LOC108987599, LOC108987852, LOC108989878, LOC108992726, LOC108992878, LOC108993198, LOC108993207, LOC108995562, LOC108995745, LOC108995872, LOC108996073, LOC108996606, LOC108996897, LOC108997313, LOC108998098, LOC108998922, LOC108999973, LOC109002261, LOC109002264, LOC109002356, LOC109002353, LOC109002822, LOC109003194, LOC109003646, LOC109004709, LOC109005762, LOC109007322, LOC109007320, LOC109010307, LOC109010514, LOC109011225, LOC109012017, LOC109012885, LOC109013455, LOC109013459, LOC109013984, LOC109014325, LOC109014326, LOC109014465, LOC109014496, LOC109015091, LOC109015090, LOC109016569, LOC109017406, LOC109019207, LOC109021169, LOC109021889, LOC108998787 -> Mixed, incl. Polysaccharide lyase family 4, domain III, and Transcription factor S-II (TFIIS), central domain
LOC108980413, LOC108980441, LOC108984117, LOC108984122, LOC108984581, LOC108985458, LOC108986222, LOC108987097, LOC108987599, LOC108987852, LOC108989878, LOC108992726, LOC108992878, LOC108993198, LOC108993207, LOC108995562, LOC108995745, LOC108995872, LOC108996073, LOC108996606, LOC108996897, LOC108997313, LOC108998922, LOC108999973, LOC109002261, LOC109002264, LOC109002356, LOC109002353, LOC109002822, LOC109003194, LOC109003646, LOC109005762, LOC109007322, LOC109007320, LOC109010307, LOC109010514, LOC109011225, LOC109012017, LOC109012885, LOC109013455, LOC109013459, LOC109013984, LOC109014326, LOC109014465, LOC109014496, LOC109015091, LOC109015090, LOC109016569, LOC109017406, LOC109021169, LOC109021889, LOC108998787 -> Mixed, incl. Polysaccharide lyase family 4, domain III, and Transcription factor S-II (TFIIS), central domain
LOC108980413, LOC108980441, LOC108984117, LOC108985458, LOC108986222, LOC108987097, LOC108987599, LOC108987852, LOC108989878, LOC108992726, LOC108992878, LOC108993198, LOC108995562, LOC108995745, LOC108995872, LOC108996073, LOC108996606, LOC108996897, LOC108997313, LOC108998922, LOC108999973, LOC109002261, LOC109002264, LOC109002356, LOC109002353, LOC109003194, LOC109005762, LOC109007322, LOC109007320, LOC109010307, LOC109010514, LOC109011225, LOC109012017, LOC109012885, LOC109013455, LOC109013459, LOC109013984, LOC109014326, LOC109014496, LOC109015091, LOC109015090, LOC109016569, LOC109017406, LOC109021169, LOC109021889, LOC108998787 -> Mostly uncharacterized, incl. Rhamnogalacturonate lyase family, and Maltose transport
LOC108980441, LOC108984117, LOC108985458, LOC108986222, LOC108987097, LOC108987599, LOC108987852, LOC108989878, LOC108992726, LOC108993198, LOC108995562, LOC108995745, LOC108995872, LOC108996073, LOC108996897, LOC108997313, LOC108998922, LOC108999973, LOC109002356, LOC109002353, LOC109003194, LOC109005762, LOC109007320, LOC109010307, LOC109010514, LOC109012017, LOC109012885, LOC109013455, LOC109013459, LOC109014496, LOC109015090, LOC109017406, LOC109021169, LOC108998787 -> Mostly uncharacterized, incl. Polysaccharide lyase family 4, domain II, and Protein of unknown function DUF2921
LOC108979097, LOC108980286, LOC108980367, LOC108980437, LOC108980490, LOC108981144, LOC108981148, LOC108986499, LOC108986921, LOC108988516, LOC108992123, LOC108992325, LOC108992387, LOC108993013, LOC108994218, LOC109000770, LOC109001829, LOC109002696, LOC109003431, LOC109005217, LOC109005583, LOC109005952, LOC109006841, LOC109007582, LOC109008540, LOC109012275, LOC109012700, LOC109014261, LOC109018896, LOC109022084 -> Mixed, incl. Organellar large ribosomal subunit, and Ribosomal protein L30, bacterial-type
LOC108980441, LOC108985458, LOC108986222, LOC108987097, LOC108987599, LOC108987852, LOC108989878, LOC108992726, LOC108993198, LOC108995562, LOC108995745, LOC108995872, LOC108996073, LOC108996897, LOC108998922, LOC108999973, LOC109002356, LOC109002353, LOC109003194, LOC109005762, LOC109010514, LOC109012017, LOC109012885, LOC109013455, LOC109013459, LOC109014496, LOC109021169, LOC108998787 -> Mostly uncharacterized, incl. Protein of unknown function DUF2921, and Pathogenesis-related protein Bet v I family
LOC108980441, LOC108985458, LOC108986222, LOC108987599, LOC108987852, LOC108989878, LOC108992726, LOC108993198, LOC108995562, LOC108996073, LOC108996897, LOC108999973, LOC109002356, LOC109003194, LOC109005762, LOC109010514, LOC109012017, LOC109012885, LOC109013455, LOC109013459, LOC109014496, LOC108998787 -> Mixed, incl. Protein of unknown function DUF2921, and F-box associated interaction domain
LOC108985458, LOC108987852, LOC108989878, LOC108992726, LOC108995562, LOC108996073, LOC108996897, LOC108999973, LOC109002356, LOC109003194, LOC109005762, LOC109010514, LOC109012017, LOC109012885, LOC109014496 -> Mixed, incl. Protein of unknown function DUF2921, and Putative lipid-transfer protein DIR1-like
LOC108985458, LOC108989878, LOC109002356, LOC109003194, LOC109010514, LOC109012017, LOC109012885, LOC109014496 -> Mixed, incl. Protein of unknown function DUF2921, and Putative lipid-transfer protein DIR1-like
LOC108987852, LOC108995562, LOC108996073, LOC108996897, LOC108999973 -> Mixed, incl. A Receptor for Ubiquitination Targets
LOC108979097, LOC108980286, LOC108980490, LOC108981144, LOC108986499, LOC108986921, LOC108988516, LOC108992123, LOC108992325, LOC108992387, LOC108993013, LOC108994218, LOC109000770, LOC109001829, LOC109002696, LOC109003431, LOC109005217, LOC109005952, LOC109007582, LOC109008540, LOC109012275, LOC109012700, LOC109014261, LOC109018896, LOC109022084 -> Mixed, incl. Ribosomal protein L30, bacterial-type, and Organellar large ribosomal subunit
LOC108980413, LOC108992878, LOC108996606, LOC109002264, LOC109007322, LOC109011225, LOC109013984, LOC109014326, LOC109015091, LOC109016569, LOC109021889 -> Mixed, incl. Maltose transport, and Chloroplast starch grain
LOC108980413, LOC108992878, LOC108996606, LOC109007322, LOC109015091, LOC109016569 -> Mixed, incl. Maltose transport, and Laforin-like, dual specificity phosphatase domain
LOC108979097, LOC108980286, LOC108986499, LOC108986921, LOC108988516, LOC108992123, LOC108992325, LOC108992387, LOC108993013, LOC108994218, LOC109000770, LOC109001829, LOC109003431, LOC109005217, LOC109005952, LOC109007582, LOC109012275, LOC109014261, LOC109018896, LOC109022084 -> Mostly uncharacterized, incl. Ribosomal protein L30, bacterial-type, and 30S ribosomal protein
LOC108979323, LOC108979322, LOC108982874, LOC108983634, LOC108984127, LOC108987590, LOC108987608, LOC108990066, LOC108990502, LOC108992229, LOC108992527, LOC108994808, LOC108996086, LOC108999402, LOC109004686, LOC109004723, LOC109006437, LOC109006436, LOC109007975, LOC109008499, LOC109011554, LOC109012609, LOC109013445, LOC109013659, LOC109013675, LOC109013694, LOC109014299, LOC109014483, LOC109016047, LOC109017723, LOC109018572, LOC109019363, LOC109021034, LOC109021314, LOC109022186 -> Mixed, incl. Terpene cyclase-like 1, C-terminal domain, and F-box associated domain
LOC108983634, LOC108987590, LOC108987608, LOC108990066, LOC108990502, LOC108994808, LOC108999402, LOC109007975, LOC109013659, LOC109014483, LOC109016047, LOC109019363, LOC109021314, LOC109022186 -> Mixed, incl. Bet v I type allergen, and F-box associated
LOC108987608, LOC108990502, LOC108999402, LOC109007975, LOC109013659, LOC109014483, LOC109019363, LOC109022186 -> Mixed, incl. Uncharacterized protein At1g76660-like, and F-box associated domain, type 1
LOC108979097, LOC108980286, LOC108986921, LOC108988516, LOC108992387, LOC108994218, LOC109003431, LOC109005217, LOC109005952, LOC109007582, LOC109018896, LOC109022084 -> Mostly uncharacterized, incl. 30S ribosomal protein, and Ribosomal protein S21
LOC108979323, LOC108979322, LOC108982874, LOC108992229, LOC109004686, LOC109004723, LOC109006437, LOC109006436, LOC109011554, LOC109012609, LOC109013445, LOC109013675, LOC109013694, LOC109014299, LOC109018572 -> Terpene cyclase-like 1, C-terminal domain
LOC108979322, LOC108992229, LOC109004686, LOC109004723, LOC109006437, LOC109006436, LOC109011554, LOC109012609, LOC109013445, LOC109018572 -> Terpene cyclase-like 1, C-terminal domain
LOC109004686, LOC109006437, LOC109006436, LOC109011554, LOC109013445 -> Alpha-farnesene synthase activity, and Synthesis of IP2, IP, and Ins in the cytosol
LOC108979097, LOC108992387, LOC108994218, LOC109003431, LOC109018896 -> Pentatricopeptide repeat
LOC108980056, LOC108980382, LOC108980612, LOC108981310, LOC108985969, LOC108987001, LOC108987842, LOC108989510, LOC108990636, LOC108990715, LOC108991188, LOC108991299, LOC108993338, LOC108993347, LOC108993401, LOC108993757, LOC108996081, LOC108996127, LOC108997688, LOC108997694, LOC108997724, LOC108998749, LOC108999530, LOC109000006, LOC109003355, LOC109006367, LOC109007325, LOC109007968, LOC109007966, LOC109007978, LOC109009741, LOC109011299, LOC109012868, LOC109014429, LOC109014425, LOC109014724, LOC109014938, LOC109015349, LOC109015451, LOC109016679, LOC109018216, LOC109018525, LOC109021123, LOC109021980 -> Mixed, incl. F-box associated interaction domain, and F-box associated
LOC108980382, LOC108980612, LOC108981310, LOC108985969, LOC108987001, LOC108987842, LOC108989510, LOC108990636, LOC108991188, LOC108991299, LOC108993338, LOC108993347, LOC108993757, LOC108996081, LOC108996127, LOC108997688, LOC108997694, LOC108997724, LOC108998749, LOC108999530, LOC109000006, LOC109003355, LOC109006367, LOC109007325, LOC109007968, LOC109007966, LOC109007978, LOC109009741, LOC109012868, LOC109014429, LOC109014938, LOC109015349, LOC109016679, LOC109018216, LOC109018525, LOC109021123 -> Mostly uncharacterized, incl. F-box associated, and KIN14B-interacting protein At4g14310-like
LOC108980382, LOC108985969, LOC108987001, LOC108987842, LOC108990636, LOC108991299, LOC108993338, LOC108993347, LOC108993757, LOC108997694, LOC108997724, LOC109000006, LOC109007325, LOC109007978, LOC109015349, LOC109016679, LOC109018216, LOC109021123 -> Mixed, incl. F-box associated, and Calcium ion import
LOC108985969, LOC108987001, LOC108987842, LOC108991299, LOC108993338, LOC108993347, LOC108993757, LOC108997724, LOC109000006, LOC109007978, LOC109016679, LOC109018216, LOC109021123 -> Mixed, incl. F-box associated, and Calcium ion import
LOC108985969, LOC108987842, LOC108993347, LOC109007978, LOC109016679, LOC109018216 -> Mixed, incl. F-box associated domain, type 3, and Clathrin coat assembly
